Pyruvate oxidation in Zhongshania aliphaticivorans SM-2

Genome GCF_001586255.1 (Gammaproteobacteria); 5 of 10 orthologous groups present.

- AceF, Pyruvate/2-oxoglutarate dehydrogenase complex, dihydrolipoamide acyltransferase (E2) component (COG0508; EC 2.3.1.12): AZF00_RS09820 (WP_008249941.1, 400 aa), AZF00_RS11465 (WP_008249253.1, 546 aa)
  N(6)-[(R)-dihydrolipoyl]-L-lysyl-[protein] + acetyl-CoA = N(6)-[(R)-S(8)-acetyldihydrolipoyl]-L-lysyl-[protein] + CoA
- PorA, Pyruvate:ferredoxin oxidoreductase or related 2-oxoacid:ferredoxin oxidoreductase, alpha subunit (COG0674; EC 1.2.7.1): AZF00_RS11875 (WP_008249097.1, 618 aa)
  2 oxidized [2Fe-2S]-[ferredoxin] + pyruvate + CoA = 2 reduced [2Fe-2S]-[ferredoxin] + acetyl-CoA + CO2 + H(+)
- PorB, Pyruvate:ferredoxin oxidoreductase or related 2-oxoacid:ferredoxin oxidoreductase, beta subunit (COG1013; EC 1.2.7.1): AZF00_RS11870 (WP_008249098.1, 350 aa)
  2 oxidized [2Fe-2S]-[ferredoxin] + pyruvate + CoA = 2 reduced [2Fe-2S]-[ferredoxin] + acetyl-CoA + CO2 + H(+)
- PorG, Pyruvate:ferredoxin oxidoreductase or related 2-oxoacid:ferredoxin oxidoreductase, gamma subunit (COG1014; EC 1.2.7.1): AZF00_RS05805 (WP_008246873.1, 1160 aa), AZF00_RS11875 (WP_008249097.1, 618 aa)
  2 oxidized [2Fe-2S]-[ferredoxin] + pyruvate + CoA = 2 reduced [2Fe-2S]-[ferredoxin] + acetyl-CoA + CO2 + H(+)
- AceE, Pyruvate dehydrogenase complex, dehydrogenase (E1) component (COG2609; EC 1.2.4.1): AZF00_RS11470 (WP_040803441.1, 881 aa)
  N(6)-[(R)-lipoyl]-L-lysyl-[protein] + pyruvate + H(+) = N(6)-[(R)-S(8)-acetyldihydrolipoyl]-L-lysyl-[protein] + CO2
Not found in this genome: AcoB (COG0022), AcoA (COG1071), PorD (COG1144), PflD (COG1882), PDC1 (COG3961)
